Organism: Deinococcus phoenicis. Proteins placed by automatic annotation (unreviewed entries).

Member: pyruvate, water dikinase (EC 2.7.9.2). Genes: DEIPH_ctg040orf0029 (A0A016QMU4)
  pyruvate + ATP + H2O = phosphoenolpyruvate + AMP + phosphate + 2 H(+) [RHEA:11364]
Member: glucose-6-phosphate isomerase (EC 5.3.1.9). Genes: pgi (DEIPH_ctg025orf0037, A0A016QQD8)
  alpha-D-glucose 6-phosphate = beta-D-fructose 6-phosphate [RHEA:11816]
Member: triose-phosphate isomerase (EC 5.3.1.1). Genes: tpiA (DEIPH_ctg033orf0087, A0A016QP65)
  D-glyceraldehyde 3-phosphate = dihydroxyacetone phosphate [RHEA:18585]
Member: phosphoenolpyruvate carboxykinase (ATP) (EC 4.1.1.49). Genes: pckA (DEIPH_ctg033orf0009, A0A016QPD3)
  oxaloacetate + ATP = phosphoenolpyruvate + ADP + CO2 [RHEA:18617]

Pathway: gluconeogenesis (carbohydrate biosynthesis) in Deinococcus phoenicis.
